Butanoate metabolism - Zalophus californianus (California sea lion)
KEGG pathway zca00650
Organism: Zalophus californianus (California sea lion) (Eukaryotes > Animals > Mammals > Carnivora)
Derived from the reference map by orthology, which does not show that the pathway is active here.
Class: Metabolism > Carbohydrate metabolism

GABA (gamma-Aminobutyrate) shunt (module M00027, complete in this genome):
1. L-Glutamate => 4-Aminobutanoate. L-Glutamate <=> 4-Aminobutanoate + CO2 (R00261, EC 4.1.1.15). Catalysed by glutamate decarboxylase: GAD2 (113923008), GAD1 (113919900).
2. 4-Aminobutanoate <=> Succinate semialdehyde. 4-Aminobutanoate + 2-Oxoglutarate <=> Succinate semialdehyde + L-Glutamate (R01648, EC 2.6.1.19). Catalysed by 4-aminobutyrate aminotransferase / (S)-3-amino-2-methylpropionate transaminase: ABAT (113932698).
3. Succinate semialdehyde => Succinate. Succinate semialdehyde + NAD+ + H2O <=> Succinate + NADH + H+ (R00713, EC 1.2.1.24). Catalysed by succinate-semialdehyde dehydrogenase: ALDH5A1 (113927253).

Ketone body biosynthesis, acetyl-CoA => acetoacetate/3-hydroxybutyrate/acetone (module M00088, partly present):
1. Acetyl-CoA <=> Acetoacetyl-CoA. 2 Acetyl-CoA <=> CoA + Acetoacetyl-CoA (R00238, EC 2.3.1.9). Catalysed by acetyl-CoA C-acetyltransferase: ACAT2 (113926664), ACAT1 (113914278).
2. Acetoacetyl-CoA + Acetyl-CoA => (S)-3-Hydroxy-3-methylglutaryl-CoA. (S)-3-Hydroxy-3-methylglutaryl-CoA + CoA <=> Acetyl-CoA + H2O + Acetoacetyl-CoA (R01978, EC 2.3.3.10). Catalysed by hydroxymethylglutaryl-CoA synthase: HMGCS1 (113929065), HMGCS2 (113914143).
3. (S)-3-Hydroxy-3-methylglutaryl-CoA => Acetoacetate + Acetyl-CoA. (S)-3-Hydroxy-3-methylglutaryl-CoA <=> Acetyl-CoA + Acetoacetate (R01360, EC 4.1.3.4). Catalysed by hydroxymethylglutaryl-CoA lyase: HMGCL (113912981), HMGCLL1 (113927058).
4. Acetoacetate <=> (R)-3-Hydroxybutanoate. (R)-3-Hydroxybutanoate + NAD+ <=> Acetoacetate + NADH + H+ (R01361, EC 1.1.1.30). Catalysed by 3-hydroxybutyrate dehydrogenase: BDH1 (113917746).
5. From the product of step 3: Acetoacetate => Acetone. Reaction R01366. No gene is listed for this step.

Further reactions:
- Acetoacetate <=> Acetoacetyl-CoA. Succinyl-CoA + Acetoacetate <=> Succinate + Acetoacetyl-CoA (R00410, EC 2.8.3.5). Catalysed by 3-oxoacid CoA-transferase: OXCT1 (113929309), OXCT2 (113915781).
- Acetoacetate => Acetoacetyl-CoA. ATP + Acetoacetate + CoA <=> AMP + Diphosphate + Acetoacetyl-CoA (R01357, EC 6.2.1.16). Catalysed by acetoacetyl-CoA synthetase: AACS (113912493).
- Butanoyl-CoA => Crotonoyl-CoA. Butanoyl-CoA + FAD <=> FADH2 + Crotonoyl-CoA (R01175, EC 1.3.8.1). Catalysed by butyryl-CoA dehydrogenase: ACADS (113913256).
- Butanoic acid => Butanoyl-CoA. ATP + Butanoic acid + CoA <=> AMP + Diphosphate + Butanoyl-CoA (R01176, EC 6.2.1.2). Catalysed by medium-chain acyl-CoA synthetase: 113932553, ACSM3 (113932767), 113932768, ACSM5 (113933035); medium-chain acyl-CoA ligase / lipoate-activating enzyme: ACSM1 (113933034).
- Crotonoyl-CoA <=> (S)-3-Hydroxybutanoyl-CoA. (S)-3-Hydroxybutanoyl-CoA <=> Crotonoyl-CoA + H2O (R03026, EC 4.2.1.17). Catalysed by enoyl-CoA hydratase: ECHS1 (113923856); enoyl-CoA hydratase / 3-hydroxyacyl-CoA dehydrogenase / 3,2-trans-enoyl-CoA isomerase: EHHADH (113918332); enoyl-CoA hydratase / long-chain 3-hydroxyacyl-CoA dehydrogenase: HADHA (113938677).
- (S)-3-Hydroxybutanoyl-CoA <=> Acetoacetyl-CoA. (S)-3-Hydroxybutanoyl-CoA + NAD+ <=> Acetoacetyl-CoA + NADH + H+ (R01975, EC 1.1.1.35). Catalysed by 3-hydroxyacyl-CoA dehydrogenase: HADH (113924806); enoyl-CoA hydratase / 3-hydroxyacyl-CoA dehydrogenase / 3,2-trans-enoyl-CoA isomerase: EHHADH.
- 2-Oxoglutarate => 2-Hydroxyglutarate. 2-Hydroxyglutarate + FAD <=> 2-Oxoglutarate + FADH2 (R03534, EC 1.1.99.2). Catalysed by 2-hydroxyglutarate dehydrogenase: L2HGDH (113909058).

Compounds on the reference map, across all species:
Pyruvate; Acetyl-CoA; L-Glutamate; 2-Oxoglutarate; Succinate; Succinyl-CoA; Fumarate; Methanol; Butanoyl-CoA; Acetoacetate; Acetone; Succinate semialdehyde; Butanoic acid; Acetoacetyl-CoA; 4-Aminobutanoate; (S)-3-Hydroxy-3-methylglutaryl-CoA; (R)-Malate; Diacetyl; (R)-Acetoin; Crotonoyl-CoA; 4-Hydroxybutanoic acid; (R)-3-Hydroxybutanoate; (S)-3-Hydroxybutanoyl-CoA; Maleic acid; Butanal; (S)-Acetoin; Propan-2-ol; Vinylacetyl-CoA; Glutaconyl-1-CoA; Butanoylphosphate; 2-Hydroxyglutarate; (R,R)-Butane-2,3-diol; (S,S)-Butane-2,3-diol; 2-Hydroxyglutaryl-CoA; (R)-3-Hydroxybutanoyl-CoA; (R)-3-((R)-3-Hydroxybutanoyloxy)butanoate; (S)-2-Acetolactate; 1-Butanol; Poly-beta-hydroxybutyrate; 3-Butynoate; 3-Butyn-1-al; 3-Butyn-1-ol; 4-Hydroxybutyryl-CoA; Methyl acetate; meso-2,3-Butanediol; Propane; Butane

Modules complete in this genome:
- GABA (gamma-Aminobutyrate) shunt (M00027)

Related pathways:
- Glycolysis / Gluconeogenesis; Citrate cycle (TCA cycle); Alanine, aspartate and glutamate metabolism; Arginine and proline metabolism; Pyruvate metabolism; Vitamin B6 metabolism
